Organism: Citrus clementina
Source: MapMan bin assignment (PLAZA 5.0)

Genes assigned to this bin (1):
- LOC18046931 (putative transferase At4g12130, mitochondrial)

MapMan bin: Coenzyme metabolism > iron-sulfur cluster assembly machinery > mitochondrial ISC system > transfer phase > assembly factor (IBA57)
Identifier: 7.11.2.2.4
Parent bin: Coenzyme metabolism > iron-sulfur cluster assembly machinery > mitochondrial ISC system > transfer phase
